# Solute transport > primary active transport > ABC superfamily > ABC2 family

Organism: Glycine max
Source: MapMan bin assignment (MapMan store resource 533)

Solute transport > primary active transport > ABC superfamily > ABC2 family > subfamily ABCA transporter (8):
- LOC100814329 (ABC transporter A family member 7)
- LOC100806425 (ABC transporter A family member 7)
- glyma.06g191400
- LOC100786538 (ABC transporter A family member 2)
- LOC100798138 (ABC transporter A family member 2)
- LOC100792897 (ABC transporter A family member 7)
- glyma.u001700
- LOC100803263 (ABC transporter A family member 1)

Solute transport > primary active transport > ABC superfamily > ABC2 family > subfamily ABCG transporter (99):
glyma.03g168100, glyma.03g192500, glyma.03g192800, glyma.07g016200, glyma.07g234000, glyma.08g071200, glyma.09g074700, glyma.13g362000, glyma.15g011800, glyma.15g019200, glyma.20g125600, LOC100775464, LOC100776279, LOC100776372, LOC100777295, LOC100777598, LOC100777652, LOC100779615, LOC100780191, LOC100780238, LOC100781319, LOC100781419, LOC100783094, LOC100783377, LOC100783696,
LOC100783798, LOC100783883, LOC100783980, LOC100784041, LOC100784793, LOC100785375, LOC100785858, LOC100786482, LOC100786666, LOC100787175, LOC100787198, LOC100787814, LOC100788067, LOC100788256, LOC100788651, LOC100789571, LOC100789722, LOC100790102, LOC100790545, LOC100791069, LOC100791601, LOC100792425, LOC100792958, LOC100792991, LOC100793825,
LOC100794093, LOC100794527, LOC100794774, LOC100796008, LOC100797574, LOC100798588, LOC100798801, LOC100798807, LOC100799773, LOC100800295, LOC100800368, LOC100800934, LOC100801386, LOC100802030, LOC100802207, LOC100803426, LOC100803658, LOC100803731, LOC100804030, LOC100805373, LOC100806025, LOC100806094, LOC100806806, LOC100807692, LOC100807754,
LOC100809312, LOC100810165, LOC100810505, LOC100811164, LOC100812127, LOC100812367, LOC100812387, LOC100812397, LOC100812888, LOC100813417, LOC100813462, LOC100815093, LOC100815197, LOC100815259, LOC100815410, LOC100816135, LOC100816324, LOC100816389, LOC100819411, LOC100820615, LOC102665974, LOC112998761, LOC121172640, PDR12

Identifier: 24.1.3.2
Parent bin: Solute transport > primary active transport > ABC superfamily
Child terms with annotated genes: Solute transport > primary active transport > ABC superfamily > ABC2 family > subfamily ABCA transporter (8); Solute transport > primary active transport > ABC superfamily > ABC2 family > subfamily ABCG transporter (99)
